Transport reactions in Felis catus (part 6 of 22)
Subsystem of 9685 (GEMsforTrophicLevels), a genome-scale metabolic model of Felis catus. It holds 4136 reactions and 595 genes.

749. HMR_5723
   alanine [cytosol] + leucine [extracellular] + Na+ [extracellular] => alanine [extracellular] + leucine [cytosol] + Na+ [cytosol]
   Genes: ENSFCAG00000013734
   Evidence: PMID 14770309, 14770310

750. HMR_5611
   alanine [extracellular] + Na+ [extracellular] + proline [cytosol] => alanine [cytosol] + Na+ [cytosol] + proline [extracellular]
   Genes: ENSFCAG00000012040 or ENSFCAG00000013734
   Evidence: PMID 14770309, 14770310

751. HMR_5738
   alanine [cytosol] + Na+ [extracellular] + proline [extracellular] => alanine [extracellular] + Na+ [cytosol] + proline [cytosol]
   Genes: ENSFCAG00000013734
   Evidence: PMID 14770309, 14770310

752. HMR_5612
   alanine [extracellular] + asparagine [cytosol] + Na+ [extracellular] => alanine [cytosol] + asparagine [extracellular] + Na+ [cytosol]
   Genes: ENSFCAG00000005736 or ENSFCAG00000013734
   Evidence: PMID 14770309, 14770310

753. HMR_5753
   alanine [cytosol] + asparagine [extracellular] + Na+ [extracellular] => alanine [extracellular] + asparagine [cytosol] + Na+ [cytosol]
   Genes: ENSFCAG00000005736 or ENSFCAG00000013734
   Evidence: PMID 14770309, 14770310

754. HMR_5613
   alanine [extracellular] + Na+ [extracellular] + valine [cytosol] => alanine [cytosol] + Na+ [cytosol] + valine [extracellular]
   Genes: ENSFCAG00000012040 or ENSFCAG00000013734
   Evidence: PMID 14770309, 14770310

755. HMR_5768
   alanine [cytosol] + Na+ [extracellular] + valine [extracellular] => alanine [extracellular] + Na+ [cytosol] + valine [cytosol]
   Genes: ENSFCAG00000013734
   Evidence: PMID 14770309, 14770310

756. HMR_5614
   alanine [extracellular] + Na+ [extracellular] + threonine [cytosol] => alanine [cytosol] + Na+ [cytosol] + threonine [extracellular]
   Genes: ENSFCAG00000001506 or ENSFCAG00000005736 or ENSFCAG00000013734
   Evidence: PMID 14770309, 14770310

757. HMR_5783
   alanine [cytosol] + Na+ [extracellular] + threonine [extracellular] => alanine [extracellular] + Na+ [cytosol] + threonine [cytosol]
   Genes: ENSFCAG00000001506 or ENSFCAG00000005736 or ENSFCAG00000013734
   Evidence: PMID 14770309, 14770310

758. HMR_5615
   alanine [extracellular] + homoserine [cytosol] + Na+ [extracellular] => alanine [cytosol] + homoserine [extracellular] + Na+ [cytosol]
   Genes: ENSFCAG00000012040 or ENSFCAG00000013734
   Evidence: PMID 14770309, 14770310

759. HMR_5798
   alanine [cytosol] + homoserine [extracellular] + Na+ [extracellular] => alanine [extracellular] + homoserine [cytosol] + Na+ [cytosol]
   Genes: ENSFCAG00000013734
   Evidence: PMID 14770309, 14770310

760. HMR_5616
   alanine [extracellular] + isoleucine [cytosol] + Na+ [extracellular] => alanine [cytosol] + isoleucine [extracellular] + Na+ [cytosol]
   Genes: ENSFCAG00000012040 or ENSFCAG00000013734
   Evidence: PMID 14770309, 14770310

761. HMR_5813
   alanine [cytosol] + isoleucine [extracellular] + Na+ [extracellular] => alanine [extracellular] + isoleucine [cytosol] + Na+ [cytosol]
   Genes: ENSFCAG00000013734
   Evidence: PMID 14770309, 14770310

762. HMR_5832
   alanine [extracellular] + lysine [cytosol] + Na+ [extracellular] => alanine [cytosol] + lysine [extracellular] + Na+ [cytosol]
   Genes: ENSFCAG00000013734
   Evidence: PMID 14770309, 14770310

763. HMR_5908
   alanine [cytosol] + lysine [extracellular] => alanine [extracellular] + lysine [cytosol]
   Genes: ENSFCAG00000000611 and ENSFCAG00000013734 and ENSFCAG00000014914
   Evidence: PMID 14770309, 14770310

764. HMR_5833
   alanine [extracellular] + arginine [cytosol] + Na+ [extracellular] => alanine [cytosol] + arginine [extracellular] + Na+ [cytosol]
   Genes: ENSFCAG00000013734
   Evidence: PMID 14770309, 14770310

765. HMR_5924
   alanine [cytosol] + arginine [extracellular] => alanine [extracellular] + arginine [cytosol]
   Genes: ENSFCAG00000000611 and ENSFCAG00000013734 and ENSFCAG00000014914
   Evidence: PMID 14770309, 14770310

766. HMR_5834
   alanine [extracellular] + Na+ [extracellular] + ornithine [cytosol] => alanine [cytosol] + Na+ [cytosol] + ornithine [extracellular]
   Genes: ENSFCAG00000013734
   Evidence: PMID 14770309, 14770310

767. HMR_5940
   alanine [cytosol] + ornithine [extracellular] => alanine [extracellular] + ornithine [cytosol]
   Genes: ENSFCAG00000000611 and ENSFCAG00000013734 and ENSFCAG00000014914
   Evidence: PMID 14770309, 14770310

768. HMR_5835
   alanine [extracellular] + histidine [cytosol] + Na+ [extracellular] => alanine [cytosol] + histidine [extracellular] + Na+ [cytosol]
   Genes: ENSFCAG00000013734
   Evidence: PMID 14770309, 14770310

769. HMR_5956
   alanine [cytosol] + histidine [extracellular] => alanine [extracellular] + histidine [cytosol]
   Genes: ENSFCAG00000000611 and ENSFCAG00000013734 and ENSFCAG00000014914
   Evidence: PMID 14770309, 14770310

770. HMR_5836
   alanine [extracellular] + citrulline [cytosol] + Na+ [extracellular] => alanine [cytosol] + citrulline [extracellular] + Na+ [cytosol]
   Genes: ENSFCAG00000013734
   Evidence: PMID 14770309, 14770310

771. HMR_5972
   alanine [cytosol] + citrulline [extracellular] => alanine [extracellular] + citrulline [cytosol]
   Genes: ENSFCAG00000000611 and ENSFCAG00000013734 and ENSFCAG00000014914
   Evidence: PMID 14770309, 14770310

772. HMR_6372
   alanine [extracellular] + H+ [extracellular] => alanine [cytosol] + H+ [cytosol]
   Genes: ENSFCAG00000012885 or ENSFCAG00000029109 or ENSFCAG00000036333
   Evidence: PMID 12748860

773. HMR_5113
   alanine [cytosol] => alanine [mitochondria]
   Genes: ENSFCAG00000015407
   Evidence: PMID 30442778

774. HMR 4790 (HMR_4790)
   alanine [cytosol] <=> alanine [peroxisome]

775. L-Alanine Reversible Transport via Proton Symport, Lysosomal (ALAt2rL)
   alanine [lysosome] + H+ [lysosome] <=> alanine [cytosol] + H+ [cytosol]
   Genes: ENSFCAG00000012885
   Evidence: PMID 11390972, 11959859

776. Transport of L-Cystine in Exchange of L-Alanine by B0, +At Transporter (CYSTALArBATtc)
   alanine [cytosol] + cystine [extracellular] => alanine [extracellular] + cystine [cytosol]
   Genes: ENSFCAG00000000611 and ENSFCAG00000014914
   Evidence: PMID 10958334, 19184091, 18195088, 11546643

777. HMR 9605 (HMR_9605)
   alanine [extracellular] + H+ [cytosol] + Na+ [extracellular] => alanine [cytosol] + H+ [extracellular] + Na+ [cytosol]
   Genes: ENSFCAG00000008530

778. Transport of Alanine by Y+Lat1 Or Y+Lat2 with Symporter of H (ALAyLATthc)
   alanine [extracellular] + arginine [cytosol] + H+ [extracellular] => alanine [cytosol] + arginine [extracellular] + H+ [cytosol]
   Genes: (ENSFCAG00000013734 and ENSFCAG00000014781) or (ENSFCAG00000014781 and ENSFCAG00000024866)
   Evidence: PMID 11546643, 18195088

779. HMR_5068
   arginine [extracellular] => arginine [cytosol]
   Genes: ENSFCAG00000011209 or ENSFCAG00000014125 or ENSFCAG00000014326 or ENSFCAG00000019317 or ENSFCAG00000047507 or ENSFCAG00000047559 or ENSFCAG00000047717 or ENSFCAG00000050113 or ENSFCAG00000050373 or ENSFCAG00000050524 or ENSFCAG00000050945 or ENSFCAG00000052828 or ENSFCAG00000052891 or ENSFCAG00000053503
   Evidence: PMID 17466261, 7718542, 10049700, 10072483, 10391915, 10574970, 11004451, 11311135, 11389679, 11557028, 11564694, 11742812, 11827462, 12117417, 12824232, 14574404, 14770310, 7690540, 9751058, 9759917, 12883891, 16288981, 1904693, 4424190, 6432599, 9868191, 15465786, 16082501

780. HMR_5578
   arginine [cytosol] + lysine [extracellular] <=> arginine [extracellular] + lysine [cytosol]
   Genes: ENSFCAG00000012040 or ENSFCAG00000013734 or ENSFCAG00000014781
   Evidence: PMID 14770309, 14770310

781. HMR_5582
   arginine [cytosol] + ornithine [extracellular] <=> arginine [extracellular] + ornithine [cytosol]
   Genes: ENSFCAG00000012040 or ENSFCAG00000013734
   Evidence: PMID 14770309, 14770310

782. HMR_5583
   arginine [cytosol] + histidine [extracellular] <=> arginine [extracellular] + histidine [cytosol]
   Genes: ENSFCAG00000012040 or ENSFCAG00000013734
   Evidence: PMID 14770309, 14770310

783. HMR_5584
   arginine [cytosol] + citrulline [extracellular] <=> arginine [extracellular] + citrulline [cytosol]
   Genes: ENSFCAG00000012040 or ENSFCAG00000013734
   Evidence: PMID 14770309, 14770310

784. HMR_5923
   arginine [extracellular] + glycine [cytosol] => arginine [cytosol] + glycine [extracellular]
   Genes: ENSFCAG00000000611 and ENSFCAG00000013734 and ENSFCAG00000014914
   Evidence: PMID 14770309, 14770310

785. HMR_5828
   arginine [cytosol] + glycine [extracellular] + Na+ [extracellular] => arginine [extracellular] + glycine [cytosol] + Na+ [cytosol]
   Genes: ENSFCAG00000013734
   Evidence: PMID 14770309, 14770310

786. HMR_5925
   arginine [extracellular] + glutamine [cytosol] => arginine [cytosol] + glutamine [extracellular]
   Genes: ENSFCAG00000000611 and ENSFCAG00000013734 and ENSFCAG00000014914
   Evidence: PMID 14770309, 14770310

787. HMR_5838
   arginine [cytosol] + glutamine [extracellular] + Na+ [extracellular] => arginine [extracellular] + glutamine [cytosol] + Na+ [cytosol]
   Genes: ENSFCAG00000013734
   Evidence: PMID 14770309, 14770310

788. HMR_5926
   arginine [extracellular] + serine [cytosol] => arginine [cytosol] + serine [extracellular]
   Genes: ENSFCAG00000000611 and ENSFCAG00000013734 and ENSFCAG00000014914
   Evidence: PMID 14770309, 14770310

789. HMR_5843
   arginine [cytosol] + Na+ [extracellular] + serine [extracellular] => arginine [extracellular] + Na+ [cytosol] + serine [cytosol]
   Genes: ENSFCAG00000013734
   Evidence: PMID 14770309, 14770310

790. HMR_5927
   arginine [extracellular] + methionine [cytosol] => arginine [cytosol] + methionine [extracellular]
   Genes: ENSFCAG00000000611 and ENSFCAG00000013734 and ENSFCAG00000014914
   Evidence: PMID 14770309, 14770310

791. HMR_5848
   arginine [cytosol] + methionine [extracellular] + Na+ [extracellular] => arginine [extracellular] + methionine [cytosol] + Na+ [cytosol]
   Genes: ENSFCAG00000013734
   Evidence: PMID 14770309, 14770310

792. HMR_5928
   arginine [extracellular] + tryptophan [cytosol] => arginine [cytosol] + tryptophan [extracellular]
   Genes: ENSFCAG00000000611 and ENSFCAG00000013734 and ENSFCAG00000014914
   Evidence: PMID 14770309, 14770310

793. HMR_5853
   arginine [cytosol] + Na+ [extracellular] + tryptophan [extracellular] => arginine [extracellular] + Na+ [cytosol] + tryptophan [cytosol]
   Genes: ENSFCAG00000013734
   Evidence: PMID 14770309, 14770310

794. HMR_5929
   arginine [extracellular] + phenylalanine [cytosol] => arginine [cytosol] + phenylalanine [extracellular]
   Genes: ENSFCAG00000000611 and ENSFCAG00000013734 and ENSFCAG00000014914
   Evidence: PMID 14770309, 14770310

795. HMR_5858
   arginine [cytosol] + Na+ [extracellular] + phenylalanine [extracellular] => arginine [extracellular] + Na+ [cytosol] + phenylalanine [cytosol]
   Genes: ENSFCAG00000013734
   Evidence: PMID 14770309, 14770310

796. HMR_5930
   arginine [extracellular] + tyrosine [cytosol] => arginine [cytosol] + tyrosine [extracellular]
   Genes: ENSFCAG00000000611 and ENSFCAG00000013734 and ENSFCAG00000014914
   Evidence: PMID 14770309, 14770310

797. HMR_5863
   arginine [cytosol] + Na+ [extracellular] + tyrosine [extracellular] => arginine [extracellular] + Na+ [cytosol] + tyrosine [cytosol]
   Genes: ENSFCAG00000013734
   Evidence: PMID 14770309, 14770310

798. HMR_5931
   arginine [extracellular] + cysteine [cytosol] => arginine [cytosol] + cysteine [extracellular]
   Genes: ENSFCAG00000000611 and ENSFCAG00000013734 and ENSFCAG00000014914
   Evidence: PMID 14770309, 14770310

799. HMR_5868
   arginine [cytosol] + cysteine [extracellular] + Na+ [extracellular] => arginine [extracellular] + cysteine [cytosol] + Na+ [cytosol]
   Genes: ENSFCAG00000013734
   Evidence: PMID 14770309, 14770310

800. HMR_5932
   arginine [extracellular] + leucine [cytosol] => arginine [cytosol] + leucine [extracellular]
   Genes: ENSFCAG00000000611 and ENSFCAG00000013734 and ENSFCAG00000014914
   Evidence: PMID 14770309, 14770310

801. HMR_5873
   arginine [cytosol] + leucine [extracellular] + Na+ [extracellular] => arginine [extracellular] + leucine [cytosol] + Na+ [cytosol]
   Genes: ENSFCAG00000013734 or ENSFCAG00000014781 or ENSFCAG00000024866
   Evidence: PMID 14770309, 14770310

802. HMR_5933
   arginine [extracellular] + proline [cytosol] => arginine [cytosol] + proline [extracellular]
   Genes: ENSFCAG00000000611 and ENSFCAG00000013734 and ENSFCAG00000014914
   Evidence: PMID 14770309, 14770310

803. HMR_5878
   arginine [cytosol] + Na+ [extracellular] + proline [extracellular] => arginine [extracellular] + Na+ [cytosol] + proline [cytosol]
   Genes: ENSFCAG00000013734
   Evidence: PMID 14770309, 14770310

804. HMR_5934
   arginine [extracellular] + asparagine [cytosol] => arginine [cytosol] + asparagine [extracellular]
   Genes: ENSFCAG00000000611 and ENSFCAG00000013734 and ENSFCAG00000014914
   Evidence: PMID 14770309, 14770310

805. HMR_5883
   arginine [cytosol] + asparagine [extracellular] + Na+ [extracellular] => arginine [extracellular] + asparagine [cytosol] + Na+ [cytosol]
   Genes: ENSFCAG00000013734
   Evidence: PMID 14770309, 14770310

806. HMR_5935
   arginine [extracellular] + valine [cytosol] => arginine [cytosol] + valine [extracellular]
   Genes: ENSFCAG00000000611 and ENSFCAG00000013734 and ENSFCAG00000014914
   Evidence: PMID 14770309, 14770310

807. HMR_5888
   arginine [cytosol] + Na+ [extracellular] + valine [extracellular] => arginine [extracellular] + Na+ [cytosol] + valine [cytosol]
   Genes: ENSFCAG00000013734
   Evidence: PMID 14770309, 14770310

808. HMR_5936
   arginine [extracellular] + threonine [cytosol] => arginine [cytosol] + threonine [extracellular]
   Genes: ENSFCAG00000000611 and ENSFCAG00000013734 and ENSFCAG00000014914
   Evidence: PMID 14770309, 14770310

809. HMR_5893
   arginine [cytosol] + Na+ [extracellular] + threonine [extracellular] => arginine [extracellular] + Na+ [cytosol] + threonine [cytosol]
   Genes: ENSFCAG00000013734
   Evidence: PMID 14770309, 14770310

810. HMR_5937
   arginine [extracellular] + homoserine [cytosol] => arginine [cytosol] + homoserine [extracellular]
   Genes: ENSFCAG00000000611 and ENSFCAG00000013734 and ENSFCAG00000014914
   Evidence: PMID 14770309, 14770310

811. HMR_5898
   arginine [cytosol] + homoserine [extracellular] + Na+ [extracellular] => arginine [extracellular] + homoserine [cytosol] + Na+ [cytosol]
   Genes: ENSFCAG00000013734
   Evidence: PMID 14770309, 14770310

812. HMR_5938
   arginine [extracellular] + isoleucine [cytosol] => arginine [cytosol] + isoleucine [extracellular]
   Genes: ENSFCAG00000000611 and ENSFCAG00000013734 and ENSFCAG00000014914
   Evidence: PMID 14770309, 14770310

813. HMR_5903
   arginine [cytosol] + isoleucine [extracellular] + Na+ [extracellular] => arginine [extracellular] + isoleucine [cytosol] + Na+ [cytosol]
   Genes: ENSFCAG00000013734
   Evidence: PMID 14770309, 14770310

814. HMR_9592
   arginine [extracellular] + chloride [extracellular] + 2 Na+ [extracellular] => arginine [cytosol] + chloride [cytosol] + 2 Na+ [cytosol]
   Genes: ENSFCAG00000006493

815. HMR_6299
   arginine [cytosol] + lysine [mitochondria] + H+ [inner mitochondria] => arginine [mitochondria] + H+ [mitochondria] + lysine [cytosol]
   Genes: ENSFCAG00000029398
   Evidence: PMID 14598172

816. HMR_6300
   arginine [mitochondria] + lysine [cytosol] + H+ [inner mitochondria] => arginine [cytosol] + H+ [mitochondria] + lysine [mitochondria]
   Genes: ENSFCAG00000029398
   Evidence: PMID 14598172

817. HMR_6308
   arginine [cytosol] + ornithine [mitochondria] + H+ [inner mitochondria] => arginine [mitochondria] + H+ [mitochondria] + ornithine [cytosol]
   Genes: ENSFCAG00000024930 or ENSFCAG00000029398
   Evidence: PMID 14598172

818. HMR_6307
   arginine [mitochondria] + ornithine [cytosol] + H+ [inner mitochondria] => arginine [cytosol] + H+ [mitochondria] + ornithine [mitochondria]
   Genes: ENSFCAG00000024930 or ENSFCAG00000029398
   Evidence: PMID 14598172

819. HMR_6310
   arginine [cytosol] + histidine [mitochondria] + H+ [inner mitochondria] => arginine [mitochondria] + H+ [mitochondria] + histidine [cytosol]
   Genes: ENSFCAG00000029398
   Evidence: PMID 14598172

820. HMR_6309
   arginine [mitochondria] + H+ [cytosol] + histidine [cytosol] => arginine [cytosol] + H+ [mitochondria] + histidine [mitochondria]
   Genes: ENSFCAG00000029398
   Evidence: PMID 14598172

821. HMR_6312
   arginine [cytosol] + citrulline [mitochondria] + H+ [inner mitochondria] => arginine [mitochondria] + citrulline [cytosol] + H+ [mitochondria]
   Genes: ENSFCAG00000029398
   Evidence: PMID 14598172

822. HMR_6311
   arginine [mitochondria] + citrulline [cytosol] + H+ [cytosol] => arginine [cytosol] + citrulline [mitochondria] + H+ [mitochondria]
   Genes: ENSFCAG00000029398
   Evidence: PMID 14598172

823. HMR_6323
   arginine [cytosol] + H+ [inner mitochondria] => arginine [mitochondria] + H+ [mitochondria]
   Genes: ENSFCAG00000024930 or ENSFCAG00000029398
   Evidence: PMID 14598172, 18406340

824. HMR_6324
   arginine [mitochondria] + H+ [cytosol] => arginine [cytosol] + H+ [mitochondria]
   Genes: ENSFCAG00000024930 or ENSFCAG00000029398
   Evidence: PMID 14598172, 8132483

825. Arginine Mitochondrial Transport via Ornithine Carrier (ARGtm), EC 4.3.2.1
   arginine [cytosol] + H+ [mitochondria] <=> arginine [mitochondria] + H+ [cytosol]
   Genes: ENSFCAG00000024930 or ENSFCAG00000029398
   Evidence: PMID 14598172

826. Transport of Glutamine by Y+Lat1 Or Y+Lat2 with Symporter of H (GLNyLATthc)
   arginine [cytosol] + glutamine [extracellular] + H+ [extracellular] => arginine [extracellular] + glutamine [cytosol] + H+ [cytosol]
   Genes: (ENSFCAG00000013734 and ENSFCAG00000014781) or (ENSFCAG00000014781 and ENSFCAG00000024866)
   Evidence: PMID 11546643, 18195088

827. Arginine Transport by B0At3 (ARGB0AT3tc)
   arginine [extracellular] + chloride [extracellular] + Na+ [extracellular] => arginine [cytosol] + chloride [cytosol] + Na+ [cytosol]
   Genes: ENSFCAG00000009542 and ENSFCAG00000036385

828. Transport of L-Histidine by Y+Lat1 Or Y+Lat2 Transporters (HISyLATtc)
   arginine [cytosol] + histidine [extracellular] + Na+ [extracellular] => arginine [extracellular] + histidine [cytosol] + Na+ [cytosol]
   Genes: (ENSFCAG00000013734 and ENSFCAG00000014781) or (ENSFCAG00000014781 and ENSFCAG00000024866)
   Evidence: PMID 11546643, 18195088

829. Putrescine Export via Putrescine/Arginine Exchanger (PTRCARGte), EC 3.6.3.44
   arginine [extracellular] + putrescine [cytosol] => arginine [cytosol] + putrescine [extracellular]
   Genes: ENSFCAG00000014781 and ENSFCAG00000024866

830. Transport of Histidine by Y+Lat1 Or Y+Lat2 with Symporter of H (HISyLATthc)
   arginine [cytosol] + H+ [extracellular] + histidine [extracellular] => arginine [extracellular] + H+ [cytosol] + histidine [cytosol]
   Genes: (ENSFCAG00000013734 and ENSFCAG00000014781) or (ENSFCAG00000014781 and ENSFCAG00000024866)
   Evidence: PMID 11546643, 18195088

831. Transport by Y+Lat-2 into Extracellular Space (ARGN1ASPMDte)
   arginine [extracellular] + N1-acetylspermidine [cytosol] => arginine [cytosol] + N1-acetylspermidine [extracellular]
   Genes: ENSFCAG00000013734 and ENSFCAG00000014781
   Evidence: PMID 18660501

832. Transport of Leucine by Y+Lat1 Or Y+Lat2 with Symporter of H (LEUyLAThtc)
   arginine [cytosol] + H+ [extracellular] + leucine [extracellular] => arginine [extracellular] + H+ [cytosol] + leucine [cytosol]
   Genes: (ENSFCAG00000013734 and ENSFCAG00000014781) or (ENSFCAG00000014781 and ENSFCAG00000024866)
   Evidence: PMID 11546643, 18195088

833. HMR_5085
   leucine [cytosol] <=> leucine [extracellular]
   Genes: (ENSFCAG00000002335 and ENSFCAG00000014781) or ENSFCAG00000006294 or ENSFCAG00000011209 or ENSFCAG00000011341 or ENSFCAG00000012040 or ENSFCAG00000012885 or ENSFCAG00000014326 or ENSFCAG00000019317 or ENSFCAG00000024866 or ENSFCAG00000047507 or ENSFCAG00000047559 or ENSFCAG00000047717 or ENSFCAG00000050113 or ENSFCAG00000050373 or ENSFCAG00000050524 or ENSFCAG00000050945 or ENSFCAG00000052828 or ENSFCAG00000052891 or ENSFCAG00000053503
   Evidence: PMID 12930836, 16288981, 911815, 10049700, 10574970, 11389679, 11557028, 11564694, 12824232, 14574404

834. HMR_5315
   leucine [extracellular] + Na+ [extracellular] => leucine [cytosol] + Na+ [cytosol]
   Genes: ENSFCAG00000009541 or ENSFCAG00000011209 or ENSFCAG00000013535 or ENSFCAG00000014125 or ENSFCAG00000014326 or ENSFCAG00000014781 or ENSFCAG00000019317 or ENSFCAG00000022021 or ENSFCAG00000029283 or ENSFCAG00000047507 or ENSFCAG00000047559 or ENSFCAG00000047717 or ENSFCAG00000050113 or ENSFCAG00000050373 or ENSFCAG00000050524 or ENSFCAG00000050945 or ENSFCAG00000052828 or ENSFCAG00000052891 or ENSFCAG00000053503
   Evidence: PMID 12930836, 17322374

835. HMR_5466
   glycine [cytosol] + leucine [extracellular] <=> glycine [extracellular] + leucine [cytosol]
   Genes: ENSFCAG00000012040
   Evidence: PMID 14770309, 14770310

836. HMR_5076
   glycine [extracellular] => glycine [cytosol]
   Genes: (ENSFCAG00000002335 and ENSFCAG00000014781) or ENSFCAG00000006294 or ENSFCAG00000009542 or ENSFCAG00000011209 or ENSFCAG00000011341 or ENSFCAG00000012040 or ENSFCAG00000012885 or ENSFCAG00000014326 or ENSFCAG00000014921 or ENSFCAG00000019317 or ENSFCAG00000024866 or ENSFCAG00000047507 or ENSFCAG00000047559 or ENSFCAG00000047717 or ENSFCAG00000050113 or ENSFCAG00000050373 or ENSFCAG00000050524 or ENSFCAG00000050945 or ENSFCAG00000052828 or ENSFCAG00000052891 or ENSFCAG00000053503
   Evidence: PMID 12930836, 16288981, 911815, 10049700, 10574970, 11389679, 11557028, 11564694, 12824232, 14574404

837. HMR_5459
   glutamine [cytosol] + glycine [extracellular] <=> glutamine [extracellular] + glycine [cytosol]
   Genes: ENSFCAG00000012040
   Evidence: PMID 14770309, 14770310

838. HMR_5078
   glutamine [cytosol] <=> glutamine [extracellular]
   Genes: (ENSFCAG00000002335 and ENSFCAG00000014781) or ENSFCAG00000006294 or ENSFCAG00000011209 or ENSFCAG00000011341 or ENSFCAG00000012040 or ENSFCAG00000012885 or ENSFCAG00000014326 or ENSFCAG00000019317 or ENSFCAG00000024866 or ENSFCAG00000047507 or ENSFCAG00000047559 or ENSFCAG00000047717 or ENSFCAG00000050113 or ENSFCAG00000050373 or ENSFCAG00000050524 or ENSFCAG00000050945 or ENSFCAG00000052828 or ENSFCAG00000052891 or ENSFCAG00000053503
   Evidence: PMID 12930836, 16288981, 911815, 10049700, 10574970, 11389679, 11557028, 11564694, 12824232, 14574404

839. HMR_5308
   glutamine [extracellular] + Na+ [extracellular] => glutamine [cytosol] + Na+ [cytosol]
   Genes: ENSFCAG00000005736 or ENSFCAG00000009541 or ENSFCAG00000013535 or ENSFCAG00000014125 or ENSFCAG00000022021 or ENSFCAG00000029283
   Evidence: PMID 12845534, 10823827, 11452978, 15632147

840. HMR_5487
   glutamine [cytosol] + serine [extracellular] <=> glutamine [extracellular] + serine [cytosol]
   Genes: ENSFCAG00000012040 or ENSFCAG00000014781 or ENSFCAG00000014921
   Evidence: PMID 14770309, 14770310

841. HMR_5310
   glutamine [extracellular] + H+ [cytosol] + 2 Na+ [extracellular] => glutamine [cytosol] + H+ [extracellular] + 2 Na+ [cytosol]
   Genes: ENSFCAG00000007007 or ENSFCAG00000008530

842. HMR_5488
   glutamine [cytosol] + methionine [extracellular] <=> glutamine [extracellular] + methionine [cytosol]
   Genes: ENSFCAG00000012040
   Evidence: PMID 14770309, 14770310

843. HMR_5489
   glutamine [cytosol] + tryptophan [extracellular] <=> glutamine [extracellular] + tryptophan [cytosol]
   Genes: ENSFCAG00000012040
   Evidence: PMID 14770309, 14770310

844. HMR_5490
   glutamine [cytosol] + phenylalanine [extracellular] <=> glutamine [extracellular] + phenylalanine [cytosol]
   Genes: ENSFCAG00000012040
   Evidence: PMID 14770309, 14770310

845. HMR_5491
   glutamine [cytosol] + tyrosine [extracellular] <=> glutamine [extracellular] + tyrosine [cytosol]
   Genes: ENSFCAG00000012040
   Evidence: PMID 14770309, 14770310

846. HMR_5492
   cysteine [cytosol] + glutamine [extracellular] <=> cysteine [extracellular] + glutamine [cytosol]
   Genes: (ENSFCAG00000014781 and ENSFCAG00000014921) or (ENSFCAG00000012040 and ENSFCAG00000014781)
   Evidence: PMID 14770309, 14770310

847. HMR_5084
   cysteine [extracellular] => cysteine [cytosol]
   Genes: (ENSFCAG00000002335 and ENSFCAG00000014781) or ENSFCAG00000006294 or ENSFCAG00000011209 or ENSFCAG00000011341 or ENSFCAG00000012040 or ENSFCAG00000012885 or ENSFCAG00000014326 or ENSFCAG00000014921 or ENSFCAG00000019317 or ENSFCAG00000024866 or ENSFCAG00000047507 or ENSFCAG00000047559 or ENSFCAG00000047717 or ENSFCAG00000050113 or ENSFCAG00000050373 or ENSFCAG00000050524 or ENSFCAG00000050945 or ENSFCAG00000052828 or ENSFCAG00000052891 or ENSFCAG00000053503
   Evidence: PMID 12930836, 16288981, 911815, 10049700, 10574970, 11389679, 11557028, 11564694, 12824232, 14574404

848. HMR_5465
   cysteine [cytosol] + glycine [extracellular] <=> cysteine [extracellular] + glycine [cytosol]
   Genes: (ENSFCAG00000002335 and ENSFCAG00000014781) or ENSFCAG00000012040
   Evidence: PMID 14770309, 14770310

849. HMR_5504
   cysteine [cytosol] + serine [extracellular] <=> cysteine [extracellular] + serine [cytosol]
   Genes: ENSFCAG00000012040
   Evidence: PMID 14770309, 14770310

850. HMR_5515
   cysteine [cytosol] + methionine [extracellular] <=> cysteine [extracellular] + methionine [cytosol]
   Genes: ENSFCAG00000012040
   Evidence: PMID 14770309, 14770310

851. HMR_5525
   cysteine [cytosol] + tryptophan [extracellular] <=> cysteine [extracellular] + tryptophan [cytosol]
   Genes: ENSFCAG00000012040
   Evidence: PMID 14770309, 14770310

852. HMR_5534
   cysteine [cytosol] + phenylalanine [extracellular] <=> cysteine [extracellular] + phenylalanine [cytosol]
   Genes: ENSFCAG00000004355 or ENSFCAG00000012040
   Evidence: PMID 14770309, 14770310

853. HMR_5542
   cysteine [cytosol] + tyrosine [extracellular] <=> cysteine [extracellular] + tyrosine [cytosol]
   Genes: ENSFCAG00000012040
   Evidence: PMID 14770309, 14770310

854. HMR_5550
   cysteine [extracellular] + leucine [cytosol] => cysteine [cytosol] + leucine [extracellular]
   Genes: ENSFCAG00000000611 and ENSFCAG00000014914
   Evidence: PMID 14770309, 14770310

855. HMR_5551
   cysteine [cytosol] + proline [extracellular] <=> cysteine [extracellular] + proline [cytosol]
   Genes: ENSFCAG00000012040
   Evidence: PMID 14770309, 14770310

856. HMR_5552
   asparagine [cytosol] + cysteine [extracellular] <=> asparagine [extracellular] + cysteine [cytosol]
   Genes: ENSFCAG00000012040
   Evidence: PMID 14770309, 14770310

857. HMR_5088
   asparagine [extracellular] => asparagine [cytosol]
   Genes: (ENSFCAG00000002335 and ENSFCAG00000014781) or ENSFCAG00000006294 or ENSFCAG00000011209 or ENSFCAG00000011341 or ENSFCAG00000012040 or ENSFCAG00000012885 or ENSFCAG00000014326 or ENSFCAG00000019317 or ENSFCAG00000024866 or ENSFCAG00000047507 or ENSFCAG00000047559 or ENSFCAG00000047717 or ENSFCAG00000050113 or ENSFCAG00000050373 or ENSFCAG00000050524 or ENSFCAG00000050945 or ENSFCAG00000052828 or ENSFCAG00000052891 or ENSFCAG00000053503
   Evidence: PMID 12930836, 16288981, 911815, 10049700, 10574970, 11389679, 11557028, 11564694, 12824232, 14574404

858. HMR_5468
   asparagine [cytosol] + glycine [extracellular] <=> asparagine [extracellular] + glycine [cytosol]
   Genes: ENSFCAG00000012040
   Evidence: PMID 14770309, 14770310

859. HMR_5311
   asparagine [extracellular] + Na+ [extracellular] => asparagine [cytosol] + Na+ [cytosol]
   Genes: ENSFCAG00000013535 or ENSFCAG00000014125 or ENSFCAG00000022021 or ENSFCAG00000029283
   Evidence: PMID 12845534, 10823827, 11452978, 15632147

860. HMR_5495
   asparagine [cytosol] + glutamine [extracellular] <=> asparagine [extracellular] + glutamine [cytosol]
   Genes: ENSFCAG00000012040
   Evidence: PMID 14770309, 14770310

861. HMR_5313
   asparagine [extracellular] + H+ [cytosol] + 2 Na+ [extracellular] => asparagine [cytosol] + H+ [extracellular] + 2 Na+ [cytosol]
   Genes: ENSFCAG00000007007 or ENSFCAG00000008530

862. HMR_5507
   asparagine [cytosol] + serine [extracellular] <=> asparagine [extracellular] + serine [cytosol]
   Genes: ENSFCAG00000012040
   Evidence: PMID 14770309, 14770310

863. HMR_5518
   asparagine [cytosol] + methionine [extracellular] <=> asparagine [extracellular] + methionine [cytosol]
   Genes: ENSFCAG00000012040
   Evidence: PMID 14770309, 14770310

864. HMR_5528
   asparagine [cytosol] + tryptophan [extracellular] <=> asparagine [extracellular] + tryptophan [cytosol]
   Genes: ENSFCAG00000004355 or ENSFCAG00000012040
   Evidence: PMID 14770309, 14770310

865. HMR_5537
   asparagine [cytosol] + phenylalanine [extracellular] <=> asparagine [extracellular] + phenylalanine [cytosol]
   Genes: ENSFCAG00000004355 or ENSFCAG00000012040
   Evidence: PMID 14770309, 14770310

866. HMR_5545
   asparagine [cytosol] + tyrosine [extracellular] <=> asparagine [extracellular] + tyrosine [cytosol]
   Genes: ENSFCAG00000012040
   Evidence: PMID 14770309, 14770310

867. HMR_5558
   asparagine [cytosol] + leucine [extracellular] <=> asparagine [extracellular] + leucine [cytosol]
   Genes: ENSFCAG00000012040
   Evidence: PMID 14770309, 14770310

868. HMR_5563
   asparagine [cytosol] + proline [extracellular] <=> asparagine [extracellular] + proline [cytosol]
   Genes: ENSFCAG00000012040
   Evidence: PMID 14770309, 14770310

869. HMR_5568
   asparagine [cytosol] + valine [extracellular] <=> asparagine [extracellular] + valine [cytosol]
   Genes: ENSFCAG00000012040
   Evidence: PMID 14770309, 14770310

870. HMR_5569
   asparagine [cytosol] + threonine [extracellular] <=> asparagine [extracellular] + threonine [cytosol]
   Genes: ENSFCAG00000012040
   Evidence: PMID 14770309, 14770310

871. HMR_5570
   asparagine [cytosol] + homoserine [extracellular] <=> asparagine [extracellular] + homoserine [cytosol]
   Genes: ENSFCAG00000012040
   Evidence: PMID 14770309, 14770310

872. HMR_5571
   asparagine [cytosol] + isoleucine [extracellular] <=> asparagine [extracellular] + isoleucine [cytosol]
   Genes: ENSFCAG00000012040
   Evidence: PMID 14770309, 14770310

873. HMR_5752
   asparagine [extracellular] + glycine [cytosol] + Na+ [extracellular] => asparagine [cytosol] + glycine [extracellular] + Na+ [cytosol]
   Genes: ENSFCAG00000013734
   Evidence: PMID 14770309, 14770310

874. HMR_5597
   asparagine [cytosol] + glycine [extracellular] + Na+ [extracellular] => asparagine [extracellular] + glycine [cytosol] + Na+ [cytosol]
   Genes: ENSFCAG00000012040 or ENSFCAG00000013734
   Evidence: PMID 14770309, 14770310

875. HMR_5754
   asparagine [extracellular] + glutamine [cytosol] + Na+ [extracellular] => asparagine [cytosol] + glutamine [extracellular] + Na+ [cytosol]
   Genes: ENSFCAG00000005736 or ENSFCAG00000013734
   Evidence: PMID 14770309, 14770310

876. HMR_5627
   asparagine [cytosol] + glutamine [extracellular] + Na+ [extracellular] => asparagine [extracellular] + glutamine [cytosol] + Na+ [cytosol]
   Genes: ENSFCAG00000005736 or ENSFCAG00000013734
   Evidence: PMID 14770309, 14770310

877. HMR_5755
   asparagine [extracellular] + Na+ [extracellular] + serine [cytosol] => asparagine [cytosol] + Na+ [cytosol] + serine [extracellular]
   Genes: ENSFCAG00000005736 or ENSFCAG00000013734
   Evidence: PMID 14770309, 14770310

878. HMR_5642
   asparagine [cytosol] + Na+ [extracellular] + serine [extracellular] => asparagine [extracellular] + Na+ [cytosol] + serine [cytosol]
   Genes: ENSFCAG00000005736 or ENSFCAG00000013734
   Evidence: PMID 14770309, 14770310

879. HMR_5756
   asparagine [extracellular] + methionine [cytosol] + Na+ [extracellular] => asparagine [cytosol] + methionine [extracellular] + Na+ [cytosol]
   Genes: ENSFCAG00000013734
   Evidence: PMID 14770309, 14770310

880. HMR_5657
   asparagine [cytosol] + methionine [extracellular] + Na+ [extracellular] => asparagine [extracellular] + methionine [cytosol] + Na+ [cytosol]
   Genes: ENSFCAG00000012040 or ENSFCAG00000013734
   Evidence: PMID 14770309, 14770310

881. HMR_5757
   asparagine [extracellular] + Na+ [extracellular] + tryptophan [cytosol] => asparagine [cytosol] + Na+ [cytosol] + tryptophan [extracellular]
   Genes: ENSFCAG00000013734
   Evidence: PMID 14770309, 14770310

882. HMR_5672
   asparagine [cytosol] + Na+ [extracellular] + tryptophan [extracellular] => asparagine [extracellular] + Na+ [cytosol] + tryptophan [cytosol]
   Genes: ENSFCAG00000012040 or ENSFCAG00000013734
   Evidence: PMID 14770309, 14770310

883. HMR_5758
   asparagine [extracellular] + Na+ [extracellular] + phenylalanine [cytosol] => asparagine [cytosol] + Na+ [cytosol] + phenylalanine [extracellular]
   Genes: ENSFCAG00000013734
   Evidence: PMID 14770309, 14770310

884. HMR_5687
   asparagine [cytosol] + Na+ [extracellular] + phenylalanine [extracellular] => asparagine [extracellular] + Na+ [cytosol] + phenylalanine [cytosol]
   Genes: ENSFCAG00000013734
   Evidence: PMID 14770309, 14770310

885. HMR_5759
   asparagine [extracellular] + Na+ [extracellular] + tyrosine [cytosol] => asparagine [cytosol] + Na+ [cytosol] + tyrosine [extracellular]
   Genes: ENSFCAG00000013734
   Evidence: PMID 14770309, 14770310

886. HMR_5702
   asparagine [cytosol] + Na+ [extracellular] + tyrosine [extracellular] => asparagine [extracellular] + Na+ [cytosol] + tyrosine [cytosol]
   Genes: ENSFCAG00000013734
   Evidence: PMID 14770309, 14770310

887. HMR_5760
   asparagine [extracellular] + cysteine [cytosol] + Na+ [extracellular] => asparagine [cytosol] + cysteine [extracellular] + Na+ [cytosol]
   Genes: ENSFCAG00000005736 or ENSFCAG00000013734
   Evidence: PMID 14770309, 14770310

888. HMR_5717
   asparagine [cytosol] + cysteine [extracellular] + Na+ [extracellular] => asparagine [extracellular] + cysteine [cytosol] + Na+ [cytosol]
   Genes: ENSFCAG00000001506 or ENSFCAG00000005736 or ENSFCAG00000013734
   Evidence: PMID 14770309, 14770310

889. HMR_5761
   asparagine [extracellular] + leucine [cytosol] + Na+ [extracellular] => asparagine [cytosol] + leucine [extracellular] + Na+ [cytosol]
   Genes: ENSFCAG00000013734
   Evidence: PMID 14770309, 14770310

890. HMR_5732
   asparagine [cytosol] + leucine [extracellular] + Na+ [extracellular] => asparagine [extracellular] + leucine [cytosol] + Na+ [cytosol]
   Genes: ENSFCAG00000013734
   Evidence: PMID 14770309, 14770310

891. HMR_5762
   asparagine [extracellular] + Na+ [extracellular] + proline [cytosol] => asparagine [cytosol] + Na+ [cytosol] + proline [extracellular]
   Genes: ENSFCAG00000013734
   Evidence: PMID 14770309, 14770310

892. HMR_5747
   asparagine [cytosol] + Na+ [extracellular] + proline [extracellular] => asparagine [extracellular] + Na+ [cytosol] + proline [cytosol]
   Genes: ENSFCAG00000013734
   Evidence: PMID 14770309, 14770310

893. HMR_5763
   asparagine [extracellular] + Na+ [extracellular] + valine [cytosol] => asparagine [cytosol] + Na+ [cytosol] + valine [extracellular]
   Genes: ENSFCAG00000013734
   Evidence: PMID 14770309, 14770310

894. HMR_5778
   asparagine [cytosol] + Na+ [extracellular] + valine [extracellular] => asparagine [extracellular] + Na+ [cytosol] + valine [cytosol]
   Genes: ENSFCAG00000013734
   Evidence: PMID 14770309, 14770310

895. HMR_5764
   asparagine [extracellular] + Na+ [extracellular] + threonine [cytosol] => asparagine [cytosol] + Na+ [cytosol] + threonine [extracellular]
   Genes: ENSFCAG00000005736 or ENSFCAG00000013734
   Evidence: PMID 14770309, 14770310

896. HMR_5793
   asparagine [cytosol] + Na+ [extracellular] + threonine [extracellular] => asparagine [extracellular] + Na+ [cytosol] + threonine [cytosol]
   Genes: ENSFCAG00000005736 or ENSFCAG00000013734
   Evidence: PMID 14770309, 14770310

897. HMR_5765
   asparagine [extracellular] + homoserine [cytosol] + Na+ [extracellular] => asparagine [cytosol] + homoserine [extracellular] + Na+ [cytosol]
   Genes: ENSFCAG00000013734
   Evidence: PMID 14770309, 14770310

898. HMR_5808
   asparagine [cytosol] + homoserine [extracellular] + Na+ [extracellular] => asparagine [extracellular] + homoserine [cytosol] + Na+ [cytosol]
   Genes: ENSFCAG00000013734
   Evidence: PMID 14770309, 14770310

899. HMR_5766
   asparagine [extracellular] + isoleucine [cytosol] + Na+ [extracellular] => asparagine [cytosol] + isoleucine [extracellular] + Na+ [cytosol]
   Genes: ENSFCAG00000013734
   Evidence: PMID 14770309, 14770310

900. HMR_5823
   asparagine [cytosol] + isoleucine [extracellular] + Na+ [extracellular] => asparagine [extracellular] + isoleucine [cytosol] + Na+ [cytosol]
   Genes: ENSFCAG00000013734
   Evidence: PMID 14770309, 14770310

901. HMR_5882
   asparagine [extracellular] + lysine [cytosol] + Na+ [extracellular] => asparagine [cytosol] + lysine [extracellular] + Na+ [cytosol]
   Genes: ENSFCAG00000013734
   Evidence: PMID 14770309, 14770310